Lyases: carbon-carbon lyases (EC 4.1) in the metabolic network seed_Seed243230_1 of Deinococcus radiodurans (strain ATCC 13939 / DSM 20539 / JCM 16871 / CCUG 27074 / LMG 4051 / NBRC 15346 / NCIMB 9279 / VKM B-1422 / R1)

- phosphate:oxaloacetate carboxy-lyase (adding phosphate;phosphoenolpyruvate-forming) (rxn00251): CO2 + phosphoenolpyruvate + H2O <=> H(+) + oxaloacetate + phosphate [cytoplasm]. Genes: peg.1466. EC 4.1.1.31
- N-[(R)-4'-Phosphopantothenoyl]-L-cysteine carboxy-lyase (rxn02341): H(+) + N-[(R)-4-phosphopantothenoyl]-L-cysteine => CO2 + (R)-4'-phosphopantetheine [cytoplasm]. Genes: peg.761. EC 4.1.1.36
- ATP:oxaloacetate carboxy-lyase (transphosphorylating;phosphoenolpyruvate-forming) (rxn00247): ATP + oxaloacetate => ADP + CO2 + phosphoenolpyruvate [cytoplasm]. Genes: peg.1160. EC 4.1.1.49
- L-threonine acetaldehyde-lyase (glycine-forming) (rxn00541): L-threonine <=> glycine + acetaldehyde [cytoplasm]. Genes: peg.1496. EC 4.1.2.48, 2.1.2.1
- Uroporphyrinogen-III carboxy-lyase (rxn02288): 4 CO2 + coproporphyrinogen III <=> 4 H(+) + uroporphyrinogen III [cytoplasm]. Genes: peg.1316. EC 4.1.1.37
- 1-(5-phospho-D-ribosyl)-5-amino-4-imidazolecarboxylate carboxy-lyase (rxn02938): H(+) + 5-amino-1-(5-phospho-D-ribosyl)imidazole-4-carboxylate => 5-amino-1-(5-phospho-beta-D-ribosyl)imidazole + CO2 [cytoplasm]. Genes: peg.208 and peg.209. EC 4.1.1.21, 5.4.99.18
- (S)-3-hydroxy-3-methylglutaryl-CoA acetoacetate-lyase (acetyl-CoA-forming) (rxn00991): (3S)-3-hydroxy-3-methylglutaryl-CoA <=> acetyl-CoA + acetoacetate [cytoplasm]. Genes: peg.1423. EC 4.1.3.4
- 1-(2-Carboxyphenylamino)-1-deoxy-D-ribulose-5-phosphate carboxy-lyase(cyclizing) (rxn02507): 1-(2-carboxyphenylamino)-1-deoxy-D-ribulose 5-phosphate + H(+) => CO2 + (1S,2R)-1-C-(indol-3-yl)glycerol 3-phosphate + H2O [cytoplasm]. Genes: peg.1608. EC 4.1.1.48
- Uroporphyrinogen I carboxy-lyase (rxn03384): coproporphyrinogen I + 4 CO2 <=> 4 H(+) + uroporphyrinogen I [cytoplasm]. Genes: peg.1316. EC 4.1.1.37
- Sedoheptulose 1,7-bisphosphate D-glyceraldehyde-3-phosphate-lyase (rxn01334): D-erythrose 4-phosphate + dihydroxyacetone phosphate <=> D-sedoheptulose 1,7-bisphosphate [cytoplasm]. Genes: peg.1771. EC 4.1.2.13
- 4-Carboxymuconolactone carboxy-lyase (rxn02483): H(+) + (R)-2-(carboxymethyl)-5-oxo-2,5-dihydro-2-furoate => CO2 + (4,5-dihydro-5-oxofuran-2-yl)-acetate [cytoplasm]. Genes: peg.1156 or peg.1387. EC 4.1.1.44
- chorismate pyruvate-lyase (amino-accepting; anthranilate-forming) (rxn00726): chorismate + NH4(+) => anthranilate + H(+) + pyruvate + H2O [cytoplasm]. Genes: peg.1948 and peg.1973. EC 4.1.3.27
- orotidine-5'-phosphate carboxy-lyase (UMP-forming) (rxn00710): orotidine 5'-phosphate + H(+) => UMP + CO2 [cytoplasm]. Genes: peg.2381. EC 4.1.1.23
- isocitrate glyoxylate-lyase (succinate-forming) (rxn00336): isocitrate(3-) <=> succinate + glyoxylate [cytoplasm]. Genes: peg.1011. EC 4.1.3.1
- 3-octaprenyl-4-hydroxybenzoate carboxy-lyase (rxn03393): 4-hydroxy-3-(all-trans-octaprenyl)benzoate + H(+) => 2-all-trans-octaprenylphenol + CO2 [cytoplasm]. Genes: peg.514 or peg.2781. EC 4.1.1.98
- L-threonine-O-3-phosphate carboxy-lyase (rxn04385): O-phospho-L-threonine + H(+) => (R)-1-aminopropan-2-yl phosphate + CO2 [cytoplasm]. Genes: peg.11. EC 4.1.1.81
- D-fructose-1,6-bisphosphate D-glyceraldehyde-3-phosphate-lyase (glycerone-phosphate-forming) (rxn00786): beta-D-fructose 1,6-bisphosphate <=> D-glyceraldehyde 3-phosphate + dihydroxyacetone phosphate [cytoplasm]. Genes: peg.1771. EC 4.1.2.13
- R01647 (rxn01203): (4S)-4-hydroxy-2-oxoheptanedioate => succinate semialdehyde + pyruvate [cytoplasm]. Genes: peg.3104. EC 4.1.2.52
- 2-amino-4-hydroxy-6-(D-erythro-1,2,3-trihydroxypropyl)-7,8-dihydropteridine glycolaldehyde-lyase (rxn02504): Dihydroneopterin <=> 6-hydroxymethyl-7,8-dihydropterin + glycolaldehyde [cytoplasm]. Genes: peg.352. EC 4.1.2.25
- (1S,2R)-1-C-(indol-3-yl)glycerol 3-phosphate D-glyceraldehyde-3-phosphate-lyase (rxn01682): D-glyceraldehyde 3-phosphate + indole <=> (1S,2R)-1-C-(indol-3-yl)glycerol 3-phosphate [cytoplasm]. Genes: peg.1124 and peg.1125. EC 4.1.2.8, 4.2.1.20
- 2-deoxy-D-ribose-5-phosphate acetaldehyde-lyase (D-glyceraldehyde-3-phosphate-forming) (rxn00784): D-glyceraldehyde 3-phosphate + acetaldehyde <=> 2-deoxy-D-ribose 5-phosphate [cytoplasm]. Genes: peg.1388. EC 4.1.2.4
- D-ribulose 5-phosphate formate-lyase (L-3,4-dihydroxybutan-2-one 4-phosphate-forming) (rxn05040): D-ribulose 5-phosphate => 1-deoxy-L-glycero-tetrulose 4-phosphate + H(+) + formate [cytoplasm]. Genes: peg.338. EC 4.1.99.12
- D-Fructose 1-phosphate D-glyceraldehyde-3-phosphate-lyase (rxn01870): beta-D-fructose 1-phosphate <=> D-glyceraldehyde + dihydroxyacetone phosphate [cytoplasm]. Genes: peg.1771. EC 4.1.2.13
- L-aspartate 1-carboxy-lyase (beta-alanine-forming) (rxn00346): L-aspartate + H(+) => CO2 + beta-alanine [cytoplasm]. Genes: peg.900. EC 4.1.1.11
- 2-oxo-4-hydroxy-4-carboxy-5-ureidoimidazoline decarboxylase (rxn04456): (S)-2-oxo-4-hydroxy-4-carboxy-5-ureidoimidazoline + H(+) => CO2 + allantoin [cytoplasm]. EC 4.1.1.-
- 4-amino-4-deoxychorismate pyruvate-lyase (rxn03841): 4-amino-4-deoxychorismate => H(+) + pyruvate + 4-aminobenzoate [cytoplasm]. Genes: peg.378. EC 4.1.3.38
- Chorismate pyruvate-lyase (amino-accepting) (rxn00727): chorismate + L-glutamine => anthranilate + H(+) + pyruvate + L-glutamate [cytoplasm]. Genes: peg.1948 and peg.1973. EC 4.1.3.27
- L-arginine carboxy-lyase (agmatine-forming) (rxn00405): H(+) + L-arginine => CO2 + agmatine [cytoplasm]. Genes: peg.426. EC 4.1.1.19
- chorismate pyruvate-lyase (4-hydroxybenzoate-forming) (rxn00966): chorismate => 4-hydroxybenzoate + pyruvate [cytoplasm]. EC 4.1.3.40
- citrate oxaloacetate-lyase (forming acetate from the pro-S carboxymethyl group of citrate) (rxn00265): citrate <=> acetate + oxaloacetate [cytoplasm]. Genes: peg.2387 or peg.2400. EC 4.1.3.6
